MapMan bin: Protein modification > glycosylation > O-linked glycosylation > serine/threonine O-linked glycosylation
Species: Selaginella moellendorffii
Database: MapMan bin assignment (PLAZA 5.0)
Identifier: 18.1.2.2
Parent bin: Protein modification > glycosylation > O-linked glycosylation
Child terms with annotated genes: Protein modification > glycosylation > O-linked glycosylation > serine/threonine O-linked glycosylation > O-fucosyltransferase (SPY) (1); Protein modification > glycosylation > O-linked glycosylation > serine/threonine O-linked glycosylation > N-acetylglucosamine transferase (SEC) (1); Protein modification > glycosylation > O-linked glycosylation > serine/threonine O-linked glycosylation > O-fucosyltransferase (OFT1) (1)

Protein modification > glycosylation > O-linked glycosylation > serine/threonine O-linked glycosylation > O-fucosyltransferase (SPY) (1):
- SMO334G0063

Protein modification > glycosylation > O-linked glycosylation > serine/threonine O-linked glycosylation > N-acetylglucosamine transferase (SEC) (1):
SMO347G0623

Protein modification > glycosylation > O-linked glycosylation > serine/threonine O-linked glycosylation > O-fucosyltransferase (OFT1) (1):
SMO348G0028
